# Acute myeloid leukemia - Ursus americanus (American black bear)
KEGG pathway uar05221
Organism: Ursus americanus (American black bear) (Eukaryotes > Animals > Mammals > Carnivora)
Genes are placed on KEGG's reference pathway by orthology. The organism may not use every step.
Class: Human Diseases > Cancer: specific types

Interactions and regulation (reference wiring, genes placed by orthology)
  Key: -> activation, -| inhibition, => induced expression, =| repressed expression, --- binding, -+- dissociation, ..> indirect effect, -/- lost interaction, ... state change.
  KIT -> PIK3CD group (PIK3CD, PIK3CA, PIK3CB, PIK3R2, PIK3R3, PIK3R1); GRB2; STAT3/STAT5A/STAT5B
  GRB2 -> SOS2/SOS1
  SOS2/SOS1 -> HRAS/KRAS/NRAS
  HRAS/KRAS/NRAS -> PIK3CD group; BRAF/RAF1/ARAF
  PIK3CD group is linked to AKT2/AKT3/AKT1 via Phosphatidylinositol-3,4,5-trisphosphate
  AKT2/AKT3/AKT1 -> CHUK/IKBKB/IKBKG; MTOR (phosphorylation)
  AKT2/AKT3/AKT1 -| BAD (phosphorylation)
  CHUK/IKBKB/IKBKG ..> NFKB1/RELA
  MTOR -> RPS6KB1/RPS6KB2
  MTOR -| EIF4EBP1
  BRAF/RAF1/ARAF -> MAP2K1/MAP2K2 (phosphorylation)
  MAP2K1/MAP2K2 -> MAPK3/MAPK1 (phosphorylation)
  STAT3/STAT5A/STAT5B => PIM1
  FLT3 -> PIK3CD group; GRB2; STAT3/STAT5A/STAT5B
  FLT3 -| CEBPA; SPI1
  SPI1 -/- CD14; ITGAM; FCGR1A
  CEBPA -/- PER2
  NRAS -> PIK3CD group; BRAF/RAF1/ARAF
  KRAS -> PIK3CD group; BRAF/RAF1/ARAF
  RUNX1 -/- CSF1R; MPO; CSF2; IL3
  RUNX1/RUNX1T1 -| CEBPA; SPI1
  RUNX1/RUNX1T1 => JUP
  JUP => CCND1; MYC; PPARD
  JUP --- TCF7 group (TCF7, TCF7L1, TCF7L2, LEF1)
  SPI1 -/- CSF1R
  RARA/PML => CCNA1/CCNA2; JUP; RARA/ZBTB16; MYC
  RARA/PML -| SPI1
  RARA/PML =| CEBPE; BCL2A1
  RARA/ZBTB16 => CCNA1/CCNA2; JUP
  RARA/ZBTB16 =| DUSP6

Genes
  PIK3CD (123779078): phosphatidylinositol 4,5-bisphosphate 3-kinase catalytic subunit delta isoform isoform X1 [K00922; EC 2.7.1.153]
  PIK3CA (123786407): phosphatidylinositol 4,5-bisphosphate 3-kinase catalytic subunit alpha isoform [K00922; EC 2.7.1.153]
  PIK3CB (123788422): phosphatidylinositol 4,5-bisphosphate 3-kinase catalytic subunit beta isoform isoform X1 [K00922; EC 2.7.1.153]
  BAD (123778440): bcl2-associated agonist of cell death [K02158]
  BCL2A1 (123802457): bcl-2-related protein A1 [K02162]
  NFKB1 (123788912): nuclear factor NF-kappa-B p105 subunit isoform X1 [K02580]
  TCF7 (123790349): transcription factor 7 isoform X1 [K02620]
  PER2 (123790014): period circadian protein homolog 2 [K02633]
  PIK3R2 (123779926): phosphatidylinositol 3-kinase regulatory subunit beta [K02649]
  PIK3R3 (123793748): phosphatidylinositol 3-kinase regulatory subunit gamma isoform X1 [K02649]
  PIK3R1 (123800228): phosphatidylinositol 3-kinase regulatory subunit alpha isoform X1 [K02649]
  HRAS (123775506): GTPase HRas isoform X1 [K02833]
  SOS2 (123793291): son of sevenless homolog 2 isoform X1 [K03099]
  SOS1 (123799809): son of sevenless homolog 1 isoform X1 [K03099]
  GRB2 (123802938): growth factor receptor-bound protein 2 [K04364]
  BRAF (123788872): serine/threonine-protein kinase B-raf isoform X1 [K04365; EC 2.7.11.1]
  RAF1 (123802053): RAF proto-oncogene serine/threonine-protein kinase isoform X1 [K04366; EC 2.7.11.1]
  MAP2K1 (123800861): dual specificity mitogen-activated protein kinase kinase 1 isoform X1 [K04368; EC 2.7.12.2]
  MAP2K2 (123796818): dual specificity mitogen-activated protein kinase kinase 2 [K04369; EC 2.7.12.2]
  MAPK3 (123784602): mitogen-activated protein kinase 3 [K04371; EC 2.7.11.24]
  MAPK1 (123795639): mitogen-activated protein kinase 1 [K04371; EC 2.7.11.24]
  MYC (123801908): myc proto-oncogene protein [K04377]
  CD14 (123790266): monocyte differentiation antigen CD14 isoform X1 [K04391]
  AKT2 (123784096): RAC-beta serine/threonine-protein kinase isoform X1 [K04456; EC 2.7.11.1]
  AKT3 (123791373): RAC-gamma serine/threonine-protein kinase isoform X1 [K04456; EC 2.7.11.1]
  AKT1 (123793473): RAC-alpha serine/threonine-protein kinase isoform X1 [K04456; EC 2.7.11.1]
  CHUK (123795860): LOW QUALITY PROTEIN: inhibitor of nuclear factor kappa-B kinase subunit alpha [K04467; EC 2.7.11.10]
  TCF7L1 (123799645): LOW QUALITY PROTEIN: transcription factor 7-like 1 [K04490]
  TCF7L2 (123795969): transcription factor 7-like 2 isoform X1 [K04491]
  LEF1 (123793375): lymphoid enhancer-binding factor 1 isoform X1 [K04492]
  CCND1 (123778441): G1/S-specific cyclin-D1 [K04503]
  PPARD (123776192): peroxisome proliferator-activated receptor delta [K04504]
  RPS6KB1 (123777184): ribosomal protein S6 kinase beta-1 isoform X1 [K04688; EC 2.7.11.1]
  RPS6KB2 (123778404): ribosomal protein S6 kinase beta-2 isoform X1 [K04688; EC 2.7.11.1]
  STAT3 (123781851): signal transducer and activator of transcription 3 isoform X1 [K04692]
  PIM1 (123784827): serine/threonine-protein kinase pim-1 [K04702; EC 2.7.11.1]
  RELA (123778302): transcription factor p65 [K04735]
  IL3 (123790541): interleukin 3 [K04736]
  CSF1R (123803628): macrophage colony-stimulating factor 1 receptor [K05090; EC 2.7.10.1]
  KIT (123803989): mast/stem cell growth factor receptor Kit isoform X1 [K05091; EC 2.7.10.1]
  FLT3 (123791950): receptor-type tyrosine-protein kinase FLT3 isoform X1 [K05092; EC 2.7.10.1]
  CSF2 (123790540): granulocyte-macrophage colony-stimulating factor [K05427]
  ITGAM (123784682): integrin alpha-M isoform X1 [K06461]
  FCGR1A (123779199): high affinity immunoglobulin gamma Fc receptor I isoform X1 [K06498]
  CCNA1 (123791767): cyclin-A1 [K06627]
  CCNA2 (123793313): cyclin-A2 [K06627]
  MTOR (123779112): LOW QUALITY PROTEIN: serine/threonine-protein kinase mTOR [K07203; EC 2.7.11.1]
  EIF4EBP1 (123780411): eukaryotic translation initiation factor 4E-binding protein 1 [K07205]
  IKBKB (123780295): inhibitor of nuclear factor kappa-B kinase subunit beta isoform X1 [K07209; EC 2.7.11.10]
  IKBKG (123791737): NF-kappa-B essential modulator-like [K07210]
  KRAS (123801699): GTPase KRas isoform X1 [K07827]
  NRAS (123795037): GTPase NRas [K07828]
  RUNX1 (123784224): runt-related transcription factor 1 isoform X1 [K08367]
  RARA (123781944): retinoic acid receptor alpha isoform X1 [K08527]
  ARAF (123786515): serine/threonine-protein kinase A-Raf [K08845; EC 2.7.11.1]
  CEBPA (123791396): CCAAT/enhancer-binding protein alpha [K09055]
  SPI1 (123785023): transcription factor PU.1 isoform X1 [K09438]
  CEBPE (123795678): CCAAT/enhancer binding protein (C/EBP), epsilon [K10051]
  RUNX1T1 (123797890): protein CBFA2T1 isoform X1 [K10053]
  PML (123790696): protein PML isoform X1 [K10054; EC 2.3.2.-]
  ZBTB16 (123792584): LOW QUALITY PROTEIN: zinc finger and BTB domain-containing protein 16 [K10055]
  JUP (123781852): junction plakoglobin [K10056]
  MPO (123777005): myeloperoxidase [K10789; EC 1.11.2.2]
  STAT5A (123781848): signal transducer and activator of transcription 5A [K11223]
  STAT5B (123781849): signal transducer and activator of transcription 5B isoform X1 [K11224]
  DUSP6 (123780582): dual specificity protein phosphatase 6 [K21946; EC 3.1.3.16, 3.1.3.48]
